Aromatic amino acid biosynthesis in Salipaludibacillus LMS25

Genome GCF_024362805.1 (Bacilli); 17 of 23 orthologous groups present.

- AroGA, 3-deoxy-D-arabino-heptulosonate 7-phosphate (DAHP) synthase (COG2876; EC 2.5.1.54): MM221_RS03335 (WP_255236833.1, 365 aa)
  D-erythrose 4-phosphate + phosphoenolpyruvate + H2O = 7-phospho-2-dehydro-3-deoxy-D-arabino-heptonate + phosphate
- AroB, 3-dehydroquinate synthetase (COG0337; EC 4.2.3.4): MM221_RS19310 (WP_255235849.1, 364 aa)
  7-phospho-2-dehydro-3-deoxy-D-arabino-heptonate = 3-dehydroquinate + phosphate
- AroD, 3-dehydroquinate dehydratase (COG0710; EC 4.2.1.10): MM221_RS13370 (WP_255234793.1, 254 aa)
  3-dehydroquinate = 3-dehydroshikimate + H2O
- AroE, Shikimate 5-dehydrogenase (COG0169; EC 1.1.1.25): MM221_RS17720 (WP_255235564.1, 280 aa)
  shikimate + NADP(+) = 3-dehydroshikimate + NADPH + H(+)
- AroK, Shikimate kinase (COG0703; EC 2.7.1.71): MM221_RS13365 (WP_255234792.1, 186 aa)
  shikimate + ATP = 3-phosphoshikimate + ADP + H(+)
- AroA, 5-enolpyruvylshikimate-3-phosphate synthase (COG0128; EC 2.5.1.19): MM221_RS19360 (WP_255235857.1, 442 aa)
  3-phosphoshikimate + phosphoenolpyruvate = 5-O-(1-carboxyvinyl)-3-phosphoshikimate + phosphate
- AroC, Chorismate synthase (COG0082; EC 4.2.3.5): MM221_RS19305 (WP_255235848.1, 390 aa)
  5-O-(1-carboxyvinyl)-3-phosphoshikimate = chorismate + phosphate
- PheA, Chorismate mutase (COG1605; EC 5.4.99.5): MM221_RS03335 (WP_255236833.1, 365 aa)
  chorismate = prephenate
- AroH, Chorismate mutase AroH (COG4401; EC 5.4.99.5): MM221_RS19315 (WP_255235850.1, 125 aa)
  chorismate = prephenate
- PheA2, Prephenate dehydratase (COG0077; EC 4.2.1.51): MM221_RS17150 (WP_255235458.1, 298 aa)
  prephenate + H(+) = 3-phenylpyruvate + CO2 + H2O
- TyrA, Prephenate dehydrogenase (COG0287; EC 1.3.1.12): MM221_RS19355 (WP_255235856.1, 367 aa)
  prephenate + NAD(+) = 3-(4-hydroxyphenyl)pyruvate + CO2 + NADH
- TrpE, Anthranilate/para-aminobenzoate synthases component I (COG0147): MM221_RS09275 (WP_255237881.1, 488 aa), MM221_RS19320 (WP_255235851.1, 505 aa)
- PabA, Anthranilate/para-aminobenzoate synthase component II (glutamine amidotransferase) (COG0512): MM221_RS09280 (WP_255237882.1, 198 aa)
- TrpD, Anthranilate phosphoribosyltransferase glycosyltransferase domain (COG0547; EC 2.4.2.18): MM221_RS11625 (WP_255234486.1, 347 aa), MM221_RS19325 (WP_255235852.1, 338 aa)
  N-(5-phospho-beta-D-ribosyl)anthranilate + diphosphate = 5-phospho-alpha-D-ribose 1-diphosphate + anthranilate
- TrpC, Indole-3-glycerol phosphate synthase (COG0134; EC 4.1.1.48): MM221_RS19330 (WP_255235853.1, 258 aa)
  1-(2-carboxyphenylamino)-1-deoxy-D-ribulose 5-phosphate + H(+) = (1S,2R)-1-C-(indol-3-yl)glycerol 3-phosphate + CO2 + H2O
- TrpA, Tryptophan synthase alpha chain (COG0159; EC 4.2.1.20): MM221_RS19345 (WP_255235854.1, 265 aa)
  (1S,2R)-1-C-(indol-3-yl)glycerol 3-phosphate + L-serine = D-glyceraldehyde 3-phosphate + L-tryptophan + H2O
- TrpB, Tryptophan synthase beta chain (COG0133; EC 4.2.1.20): MM221_RS19340 (WP_255238269.1, 404 aa)
  (1S,2R)-1-C-(indol-3-yl)glycerol 3-phosphate + L-serine = D-glyceraldehyde 3-phosphate + L-tryptophan + H2O
Not found in this genome: AroG1 (COG0722), AroG2 (COG3200), AroQ (COG0757), AroK2 (COG1685), TrpF (COG0135), TrpB2 (COG1350)
